Glutathione metabolism - Yersinia intermedia
KEGG pathway yin00480
Organism: Yersinia intermedia (Prokaryotes > Bacteria > Enterobacteria > Yersinia)
Genes are placed on KEGG's reference pathway by orthology. The organism may not use every step.
Class: Metabolism > Metabolism of other amino acids

[Glutathione biosynthesis, glutamate => glutathione (module M00118, complete in this genome)]
1) L-Glutamate => gamma-L-Glutamyl-L-cysteine. ATP + L-Glutamate + L-Cysteine <=> ADP + Orthophosphate + gamma-L-Glutamyl-L-cysteine (R00894, EC 6.3.2.2). Catalysed by glutamate---cysteine ligase: gshA (CH53_813).
2) gamma-L-Glutamyl-L-cysteine => Glutathione. ATP + gamma-L-Glutamyl-L-cysteine + Glycine <=> ADP + Orthophosphate + Glutathione (R00497, EC 6.3.2.3). Catalysed by glutathione synthase: gshB (CH53_2593).

[Further reactions]
- 5-Oxoproline => L-Glutamate. ATP + 5-Oxoproline + 2 H2O <=> ADP + Orthophosphate + L-Glutamate (R00251, EC 3.5.2.9). Catalysed by 5-oxoprolinase (ATP-hydrolysing) subunit A: CH53_3133; 5-oxoprolinase (ATP-hydrolysing) subunit B: CH53_3131; 5-oxoprolinase (ATP-hydrolysing) subunit C: CH53_3132.
- NADPH + Glutathione disulfide => NADP+ + Glutathione. 2 Glutathione + NADP+ <=> Glutathione disulfide + NADPH + H+ (R00115, EC 1.8.1.7). Catalysed by glutathione reductase (NADPH): gor (CH53_1613).
- Glutathione => Glutathione disulfide. Hydrogen peroxide + 2 Glutathione <=> Glutathione disulfide + 2 H2O (R00274, EC 1.11.1.9). Catalysed by glutathione peroxidase: CH53_4137.
- Glutathione => Cys-Gly + L-Glutamate. Glutathione + H2O <=> Cys-Gly + L-Glutamate (R00494, EC 3.4.19.13). Catalysed by gamma-glutamyltranspeptidase / glutathione hydrolase: ggt (CH53_2828).
- Cys-Gly => Glycine + L-Cysteine. Cys-Gly + H2O <=> L-Cysteine + Glycine (R00899, EC 3.4.11.1, 3.4.11.2, 3.4.11.23, 3.4.13.-). Catalysed by leucyl aminopeptidase: pepA (CH53_1237); aminopeptidase N: pepN (CH53_129); dipeptidase D: pepD (CH53_2799); PepB aminopeptidase: CH53_639.
- Glutathione + L-Amino acid => (5-L-Glutamyl)-L-amino acid + Cys-Gly. Glutathione + L-Amino acid <=> Cys-Gly + (5-L-Glutamyl)-L-amino acid (R01262, EC 2.3.2.2). Catalysed by gamma-glutamyltranspeptidase / glutathione hydrolase: ggt.
- RX + Glutathione => R-S-Glutathione. RX + Glutathione <=> Halide + R-S-Glutathione (R03522, EC 2.5.1.18). Catalysed by glutathione S-transferase: gstB (CH53_4077), CH53_2165, CH53_4290, CH53_225.
- R-S-Glutathione => R-S-Cysteinylglycine + L-Glutamate. R-S-Glutathione + H2O <=> R-S-Cysteinylglycine + L-Glutamate (R03916, EC 2.3.2.2). Catalysed by gamma-glutamyltranspeptidase / glutathione hydrolase: ggt.
- R-S-Cysteinylglycine => S-Substituted L-cysteine + Glycine. R-S-Cysteinylglycine + H2O <=> S-Substituted L-cysteine + Glycine (R04951, EC 3.4.11.1, 3.4.11.2, 3.4.11.23, 3.4.13.-). Catalysed by leucyl aminopeptidase: pepA; aminopeptidase N: pepN; dipeptidase D: pepD; PepB aminopeptidase: CH53_639.
- Glutathione => Glutathione disulfide. 2 Glutathione + ROOH <=> Glutathione disulfide + H2O + ROH (R12578, EC 1.11.1.27). Catalysed by glutathione-dependent peroxiredoxin: CH53_1927.
- NADP+ => NADPH. Isocitrate + NADP+ <=> 2-Oxoglutarate + CO2 + NADPH + H+ (R00267, EC 1.1.1.42). Catalysed by isocitrate dehydrogenase: icd (CH53_4399).
- NADP+ => NADPH. 6-Phospho-D-gluconate + NADP+ <=> D-Ribulose 5-phosphate + CO2 + NADPH + H+ (R01528, EC 1.1.1.44). Catalysed by 6-phosphogluconate dehydrogenase: gnd (CH53_3325).
- NADP+ => NADPH. beta-D-Glucose 6-phosphate + NADP+ <=> D-Glucono-1,5-lactone 6-phosphate + NADPH + H+ (R02736, EC 1.1.1.363, 1.1.1.49). Catalysed by glucose-6-phosphate 1-dehydrogenase: zwf (CH53_3811).
- L-Ornithine => Putrescine. L-Ornithine <=> Putrescine + CO2 (R00670, EC 4.1.1.17). Catalysed by ornithine decarboxylase: CH53_1265, CH53_2573.
- Putrescine => Spermidine. S-Adenosylmethioninamine + Putrescine <=> 5'-Methylthioadenosine + Spermidine (R01920, EC 2.5.1.16). Catalysed by spermidine synthase: speE (CH53_986).
- Cadaverine => Aminopropylcadaverine. S-Adenosylmethioninamine + Cadaverine <=> 5'-Methylthioadenosine + Aminopropylcadaverine (R08359, EC 2.5.1.16). Catalysed by spermidine synthase: speE.

[Modules complete in this genome]
- Glutathione biosynthesis, glutamate => glutathione (M00118)
